D-ribose degradation in Hansenula anomala

Class: Carbohydrate metabolism. Proteins placed by automatic annotation (unreviewed entries).

Sub-pathway: D-ribose 5-phosphate from beta-D-ribopyranose
Step 2 of 2: ribokinase (EC 2.7.1.15). Genes: RBK1 (WICANDRAFT_76216, A0A1E3P9F1)
  D-ribose + ATP = D-ribose 5-phosphate + ADP + H(+) [RHEA:13697]
